Glycogen biosynthesis in Fasciola gigantica

Class: Glycan biosynthesis. Proteins placed by automatic annotation (unreviewed entries).

Member: glycogen(starch) synthase (EC 2.4.1.11). Genes: FGIG_05602 (A0A504Y9W7)
  [(1->4)-alpha-D-glucosyl](n) + UDP-alpha-D-glucose = [(1->4)-alpha-D-glucosyl](n+1) + UDP + H(+) [RHEA:18549]
Member: UTP--glucose-1-phosphate uridylyltransferase (EC 2.7.7.9). Genes: FGIG_00013 (A0A504YUK2), FGIG_09880 (A0A504Z3Q6)
  alpha-D-glucose 1-phosphate + UTP + H(+) = UDP-alpha-D-glucose + diphosphate [RHEA:19889]
